Target: Ppif
Organism: Rattus norvegicus (translated from human by orthology)
Evidence: text mining, prediction, high-throughput screens or automatic expansion of pathway diagrams; not curated as such by hand
Identifier: P29117
Protein name: Peptidyl-prolyl cis-trans isomerase F, mitochondrial

Text-mined or predicted regulation:
1. Reg1 (Lithostathine) acts on Ppif [REACH; PMID 32625108]
2. Transcription factors without a cited paper, each regulates transcription of Ppif: A0A8I5ZMQ8 [ENCODE-proximal, PAZAR, DoRothEA confidence D]; E2f4, Egr1, Esr1, Ets1, Fos, Foxa1, Hnf4a, Mitf [PAZAR, DoRothEA confidence D]; Maf [ReMap, DoRothEA confidence D]; Pax5 [ENCODE-proximal]
3. Phosphorylation at Ser42 by Reg1 [REACH; PMID 32625108]; Ppif [REACH; PMID 32625108]